One subsystem of EMBL GEMs Gelidibacter mesophilus DSM 14095, a genome-scale metabolic model of Gelidibacter mesophilus DSM 14095: 90 reactions and 42 genes.
The model file names no subsystems; reactions are grouped by the subsystem or pathway that their identifiers have in BiGG, VMH, KEGG or MetaCyc, so a group may be only a fragment of its pathway.

- AMP + ATP <-> 2 ADP in the cytosol. Adenylate kinase (EC 2.7.4.3), encoded by WP_084647778.1.
- AMP + GTP <-> ADP + GDP in the cytosol. Adentylate kinase (GTP) (EC 2.7.4.4), encoded by WP_027125592.1 or WP_084647778.1.
- 2 ATP + H+ -> P1,P4-Bis(5'-adenosyl) tetraphosphate + Diphosphate in the cytosol. Ap4A synthetase (EC 2.7.7), encoded by WP_027125841.1.
- P1,P4-Bis(5'-adenosyl) tetraphosphate + H2O -> 2 ADP + 2 H+ in the cytosol. Ap4A hydrolase (EC 3.6.1.41), no gene assigned.
- ATP + H+ + H2O -> ITP + Ammonium in the cytosol. ATP amine hydrolysis (spontaneous) (EC 3.5.4.18), spontaneous (no gene).
- AMP + ITP <-> ADP + IDP in the cytosol. Adentylate kinase (ITP), encoded by WP_084647778.1.
- H2O + ITP -> H+ + IDP + Phosphate in the cytosol. Nucleoside-triphosphatase (ITP) (EC 3.6.1.5), encoded by WP_027125795.1.
- H2O + ITP -> H+ + IMP + Diphosphate in the cytosol. Nucleoside triphosphate pyrophosphorylase (itp) (EC 3.6.1.8), encoded by WP_027124566.1 or WP_027124827.1.
- H2O + IMP -> Inosine + Phosphate in the cytosol. 5'-nucleotidase (IMP) (EC 3.1.3.5), encoded by WP_027126692.1.
- Inosine + Phosphate <-> Hypoxanthine + Alpha-D-Ribose 1-phosphate in the cytosol. Purine-nucleoside phosphorylase (Inosine) (EC 2.4.2.15), encoded by WP_027126720.1 or WP_027126941.1.
- Deoxyinosine + Phosphate <-> 2-Deoxy-D-ribose 1-phosphate + Hypoxanthine in the cytosol. Purine-nucleoside phosphorylase (Deoxyinosine) (EC 2.4.2.4), encoded by WP_027126720.1 or WP_027126941.1.
- Deoxyuridine + Phosphate <-> 2-Deoxy-D-ribose 1-phosphate + Uracil in the cytosol. Deoxyuridine phosphorylase (EC 2.4.2.4), encoded by WP_027126941.1.
- Deoxyadenosine + Phosphate <-> 2-Deoxy-D-ribose 1-phosphate + Adenine in the cytosol. Purine-nucleoside phosphorylase (Deoxyadenosine) (EC 2.4.2.1), encoded by WP_027126720.1 or WP_027126941.1.
- Deoxyguanosine + Phosphate <-> 2-Deoxy-D-ribose 1-phosphate + Guanine in the cytosol. Purine-nucleoside phosphorylase (Deoxyguanosine) (EC 2.4.2.4), encoded by WP_027126720.1 or WP_027126941.1.
- Phosphate + Thymidine <-> 2-Deoxy-D-ribose 1-phosphate + Thymine in the cytosol. Thymidine phosphorylase (EC 2.4.2.4), no gene assigned.
- Guanine + H+ + H2O -> Ammonium + Xanthine in the cytosol. Guanine deaminase (EC 3.5.4.3), encoded by WP_027126936.1.
- Phosphate + Xanthosine <-> Alpha-D-Ribose 1-phosphate + Xanthine in the cytosol. Purine-nucleoside phosphorylase (Xanthosine) (EC 2.4.2.1), encoded by WP_027126720.1 or WP_027126941.1.
- Adenosine + Phosphate <-> Adenine + Alpha-D-Ribose 1-phosphate in the cytosol. Purine-nucleoside phosphorylase (Adenosine) (EC 2.4.2.1), encoded by WP_027126720.1 or WP_027126941.1.
- Adenine + H+ + H2O -> Hypoxanthine + Ammonium in the cytosol. Adenine deaminase (EC 3.5.4.2), encoded by WP_027125300.1 or WP_027126393.1 or WP_027126652.1.
- Guanosine + Phosphate <-> Guanine + Alpha-D-Ribose 1-phosphate in the cytosol. Purine-nucleoside phosphorylase (Guanosine) (EC 2.4.2.15), encoded by WP_027126720.1 or WP_027126941.1.
- 5-Phospho-alpha-D-ribose 1-diphosphate + Uracil -> Diphosphate + UMP in the cytosol. Uracil phosphoribosyltransferase (EC 2.4.2.9), encoded by WP_027125160.1 or WP_027126224.1 or WP_027127164.1.
- H2O + UMP -> Phosphate + Uridine in the cytosol. 5'-nucleotidase (UMP) (EC 3.1.3.5), encoded by WP_027126020.1 or WP_027126691.1 or WP_027126692.1.
- ATP + Uridine -> ADP + H+ + UMP in the cytosol. Uridine kinase  ATPUridine (EC 2.7.1.48), encoded by WP_027124619.1.
- ATP + UMP <-> ADP + UDP in the cytosol. UMP kinase (EC 2.7.4.4), encoded by WP_027125163.1 or WP_027127443.1.
- GTP + Uridine -> GDP + H+ + UMP in the cytosol. Uridine kinase (GTP:Uridine) (EC 2.7.1.48), encoded by WP_027124619.1.
- Cytosine + H+ + H2O -> Ammonium + Uracil in the cytosol. Cytosine deaminase (EC 3.5.4.1), encoded by WP_027127510.1.
- ATP + CMP <-> ADP + CDP in the cytosol. Cytidylate kinase (CMP) (EC 2.7.4.25), encoded by WP_027125163.1.
- ATP + CDP <-> ADP + CTP in the cytosol. Nucleoside-diphosphate kinase (ATP:CDP) (EC 2.7.4.6), encoded by WP_027125507.1.
- CTP + H2O -> CDP + H+ + Phosphate in the cytosol. Nucleoside-triphosphatase (CTP) (EC 3.6.1.5), encoded by WP_027125795.1.
- CDP + H+ + Phosphoenolpyruvate -> CTP + Pyruvate in the cytosol. Pyruvate kinase(4) (EC 2.7.1.40), encoded by WP_027127616.1.
- CTP + H2O -> CMP + H+ + Diphosphate in the cytosol. Nucleoside triphosphate pyrophosphorylase (ctp) (EC 3.6.1.8), encoded by WP_027124566.1.
- CTP + Reduced thioredoxin -> DCTP + H2O + Oxidized thioredoxin in the cytosol. Ribonucleoside triphosphate reductase  CTP (EC 1.17.4.2), encoded by WP_051209684.1.
- ATP + DCDP <-> ADP + DCTP in the cytosol. Nucleoside-diphosphate kinase (ATP:dCDP) (EC 2.7.4.6), encoded by WP_027125507.1.
- DCTP + H2O -> DCMP + H+ + Diphosphate in the cytosol. Nucleoside triphosphate pyrophosphorylase (dctp) (EC 3.6.1.65), encoded by WP_027124566.1.
- ATP + DCMP <-> ADP + DCDP in the cytosol. Cytidylate kinase (dCMP) (EC 2.7.4.25), encoded by WP_027125163.1.
- DCMP + H2O -> Deoxycytidine + Phosphate in the cytosol. 5'-nucleotidase (dCMP) (EC 3.1.3.89), encoded by WP_027126691.1 or WP_027126692.1.
- Deoxycytidine + H+ + H2O -> Deoxyuridine + Ammonium in the cytosol. Deoxycytidine deaminase (EC 3.5.4.5), encoded by WP_027127044.1.
- ATP + Deoxyuridine -> ADP + DUMP + H+ in the cytosol. Deoxyuridine kinase (ATP:Deoxyuridine) (EC 2.7.1.21), encoded by WP_027127641.1.
- DUMP + H2O -> Deoxyuridine + Phosphate in the cytosol. 5'-nucleotidase (dUMP) (EC 3.1.3.89), encoded by WP_027126020.1 or WP_027126691.1 or WP_027126692.1.
- DUMP + 5,10-Methylenetetrahydrofolate -> 7,8-Dihydrofolate + DTMP in the cytosol. Thymidylate synthase (EC 2.1.1.45), encoded by WP_027125750.1.
- ATP + DTMP <-> ADP + DTDP in the cytosol. DTMP kinase (EC 2.7.4.9), no gene assigned.
- ATP + DTDP <-> ADP + DTTP in the cytosol. Nucleoside-diphosphate kinase (ATP:dTDP) (EC 2.7.4.6), encoded by WP_027125507.1.
- DTTP + H2O -> DTMP + H+ + Diphosphate in the cytosol. Nucleoside triphosphate pyrophosphorylase (dttp) (EC 3.6.1.19), encoded by WP_027124566.1.
- DTMP + H2O -> Phosphate + Thymidine in the cytosol. 5'-nucleotidase (dTMP) (EC 3.1.3.89), encoded by WP_027126020.1 or WP_027126691.1 or WP_027126692.1.
- ATP + Thymidine -> ADP + DTMP + H+ in the cytosol. Thymidine kinase (ATP:thymidine) (EC 2.7.1.21), encoded by WP_027127641.1.
- ATP + DUMP <-> ADP + DUDP in the cytosol. Uridylate kinase (dUMP) (EC 2.7.4.9), encoded by WP_027125163.1 or WP_027127443.1.
- ATP + DUDP <-> ADP + DUTP in the cytosol. Nucleoside-diphosphate kinase (ATP:dUDP) (EC 2.7.4.6), encoded by WP_027125507.1.
- DUTP + H2O -> DUMP + H+ + Diphosphate in the cytosol. DUTP diphosphatase (EC 3.6.1.23), encoded by WP_027126206.1.
- CDP + Reduced thioredoxin -> DCDP + H2O + Oxidized thioredoxin in the cytosol. Ribonucleoside-diphosphate reductase (CDP) (EC 1.17.4.1), encoded by WP_027124503.1 or WP_027127359.1.
- 2 GTP -> 2 Diphosphate + Cyclic diguanosine monophosphate in the cytosol. Diguanylate cyclase, encoded by WP_027124532.1 or WP_027124969.1 or WP_027124970.1 or WP_027125380.1 or WP_027125963.1 or WP_027127377.1.
- GTP + H+ + H2O -> Ammonium + XTP in the cytosol. GTP amine hydrolysis (spontaneous), spontaneous (no gene).
- H2O + XTP -> H+ + Diphosphate + Xanthosine 5'-phosphate in the cytosol. Nucleoside triphosphate pyrophosphorylase (xtp) (EC 3.6.1.66), encoded by WP_027124827.1.
- H2O + Xanthosine 5'-phosphate -> Phosphate + Xanthosine in the cytosol. 5'-nucleotidase (XMP) (EC 3.1.3.5), encoded by WP_027126691.1 or WP_027126692.1.
- H2O + 5-Phosphoguanylyl(3->5)guanosine -> 2 GMP + H+ in the cytosol. Linear diguanylate phosphodiesterase, no gene assigned.
- ATP + GMP <-> ADP + GDP in the cytosol. Guanylate kinase (GMP:ATP) (EC 2.7.4.8), encoded by WP_027125592.1.
- GMP + H2O -> Guanosine + Phosphate in the cytosol. 5'-nucleotidase (GMP) (EC 3.1.3.5), encoded by WP_027126691.1 or WP_027126692.1.
- ATP + GDP <-> ADP + GTP in the cytosol. Nucleoside-diphosphate kinase (ATP:GDP) (EC 2.7.4.6), encoded by WP_027125507.1.
- ATP + UDP <-> ADP + UTP in the cytosol. Nucleoside-diphosphate kinase (ATP:UDP) (EC 2.7.4.6), encoded by WP_027125507.1.
- H2O + UTP -> H+ + Diphosphate + UMP in the cytosol. Nucleoside triphosphate pyrophosphorylase (utp) (EC 3.6.1.8), encoded by WP_027124566.1.
- Reduced thioredoxin + UTP -> DUTP + H2O + Oxidized thioredoxin in the cytosol. Ribonucleoside triphosphate reductase  UTP (EC 1.17.4.2), encoded by WP_051209684.1.
- ATP + H+ + Nicotinate D-ribonucleotide <-> Deamino-NAD+ + Diphosphate in the cytosol. Nicotinate-nucleotide adenylyltransferase (EC 2.7.7.18), encoded by WP_027125591.1.
- H2O + UMP -> Phosphate + Uridine in the periplasm. 5'-nucleotidase (UMP) (EC 3.1.3.5), encoded by WP_027126692.1.
- CMP + H2O -> Cytidine + Phosphate in the cytosol. 5'-nucleotidase (CMP) (EC 3.1.3.91), encoded by WP_027126691.1 or WP_027126692.1.
- Cytidine + H+ + H2O -> Ammonium + Uridine in the cytosol. Cytidine deaminase (EC 3.5.4.5), encoded by WP_027127044.1.
- ATP + Cytidine -> ADP + CMP + H+ in the cytosol. ATP:cytidine 5'-phosphotransferase (EC 2.7.1.48), encoded by WP_027124619.1.
- Cytidine + GTP -> CMP + GDP + H+ in the cytosol. Cytidine kinase (GTP) (EC 2.7.1.48), encoded by WP_027124619.1.
- AMP + H2O -> Adenosine + Phosphate in the cytosol. 5'-nucleotidase (AMP) (EC 3.1.3.5), encoded by WP_027126691.1 or WP_027126692.1.
- Adenosine + ATP -> ADP + AMP + H+ in the cytosol. Adenosine kinase (EC 2.7.1.74), encoded by WP_027125764.1 or WP_027127622.1.
- GTP + H2O -> GDP + H+ + Phosphate in the cytosol. Nucleoside-triphosphatase (GTP) (EC 3.6.5.6), encoded by WP_027125795.1.
- GTP + H2O -> GMP + H+ + Diphosphate in the cytosol. Nucleoside triphosphate pyrophosphorylase (gtp) (EC 3.6.1.8), encoded by WP_027124566.1.
- ATP + H2O -> AMP + H+ + Diphosphate in the cytosol. Nucleoside triphosphate pyrophosphorylase (atp) (EC 3.6.1.8), encoded by WP_027124566.1.
- H+ + Phosphoenolpyruvate + UDP -> Pyruvate + UTP in the cytosol. Pyruvate kinase(2) (EC 2.7.1.40), encoded by WP_027127616.1.
- GDP + H+ + Phosphoenolpyruvate -> GTP + Pyruvate in the cytosol. Pyruvate kinase(3) (EC 2.7.1.40), encoded by WP_027127616.1.
- ADP + Reduced thioredoxin -> DADP + H2O + Oxidized thioredoxin in the cytosol. Ribonucleoside-diphosphate reductase (ADP) (EC 1.17.4.1), encoded by WP_027124503.1 or WP_027127359.1.
- ATP + DAMP <-> ADP + DADP in the cytosol. Deoxyadenylate kinase (EC 2.7.4.3), encoded by WP_027124557.1 or WP_084647778.1.
- ATP + DADP <-> ADP + DATP in the cytosol. Nucleoside-diphosphate kinase (ATP:dADP) (EC 2.7.4.6), encoded by WP_027125507.1.
- DATP + H+ + H2O -> DITP + Ammonium in the cytosol. DATP amine hydrolysis (spontaneous), spontaneous (no gene).
- DITP + H2O -> DIMP + H+ + Diphosphate in the cytosol. Nucleoside triphosphate pyrophosphorylase (ditp) (EC 3.6.1.66), encoded by WP_027124566.1 or WP_027124827.1.
- DIMP + H2O -> Deoxyinosine + Phosphate in the cytosol. 5'-nucleotidase (dIMP), no gene assigned.
- DATP + H2O -> DAMP + H+ + Diphosphate in the cytosol. Nucleoside triphosphate pyrophosphorylase (datp) (EC 3.6.1.19), encoded by WP_027124566.1.
- DAMP + H2O -> Deoxyadenosine + Phosphate in the cytosol. 5'-nucleotidase (dAMP) (EC 3.1.3.89), encoded by WP_027126691.1 or WP_027126692.1.
- GDP + Reduced thioredoxin -> DGDP + H2O + Oxidized thioredoxin in the cytosol. Ribonucleoside-diphosphate reductase (GDP) (EC 1.17.4.1), encoded by WP_027124503.1 or WP_027127359.1.
- ATP + DGMP <-> ADP + DGDP in the cytosol. Deoxyguanylate kinase (dGMP:ATP) (EC 2.7.4.8), encoded by WP_027125592.1.
- ATP + DGDP <-> ADP + DGTP in the cytosol. Nucleoside-diphosphate kinase (ATP:dGDP) (EC 2.7.4.6), encoded by WP_027125507.1.
- DGTP + H2O -> DGMP + H+ + Diphosphate in the cytosol. Nucleoside triphosphate pyrophosphorylase (dgtp) (EC 3.6.1.19), encoded by WP_027124566.1.
- DGMP + H2O -> Deoxyguanosine + Phosphate in the cytosol. 5'-nucleotidase (dGMP) (EC 3.1.3.89), encoded by WP_027126691.1 or WP_027126692.1.
- DGTP + H2O -> Deoxyguanosine + Inorganic triphosphate in the cytosol. Nucleoside triphosphate tripolyhydrolase (EC 3.1.5.1), encoded by WP_027127511.1.
- Reduced thioredoxin + UDP -> DUDP + H2O + Oxidized thioredoxin in the cytosol. Ribonucleoside-diphosphate reductase (UDP) (EC 1.17.4.1), encoded by WP_027124503.1 or WP_027127359.1.
- ATP + Reduced thioredoxin -> DATP + H2O + Oxidized thioredoxin in the cytosol. Ribonucleoside triphosphate reductase  ATP (EC 1.17.4.2), encoded by WP_051209684.1.
- GTP + Reduced thioredoxin -> DGTP + H2O + Oxidized thioredoxin in the cytosol. Ribonucleoside triphosphate reductase  GTP (EC 1.17.4.2), encoded by WP_051209684.1.

Genes: WP_027125300.1, WP_027126393.1, WP_027126652.1, WP_084647778.1, WP_027125592.1, WP_027125764.1, WP_027127622.1, WP_027125841.1, WP_027127510.1, WP_027127044.1, WP_027124619.1, WP_027125163.1, WP_027124557.1, WP_027124532.1, WP_027124969.1, WP_027124970.1, WP_027125380.1, WP_027125963.1, WP_027127377.1, WP_027127641.1, WP_027126941.1, WP_027126206.1, WP_027126936.1, WP_027125507.1, WP_027125591.1, WP_027126020.1, WP_027126691.1, WP_027126692.1, WP_027125795.1, WP_027124566.1, WP_027124827.1, WP_027127511.1, WP_027126720.1, WP_027127616.1, WP_027124503.1, WP_027127359.1, WP_051209684.1, WP_027125750.1, WP_027127443.1, WP_027125160.1, WP_027126224.1, WP_027127164.1

Subsystem: Nucleotide Salvage Pathway